# Phosphonate and phosphinate metabolism - Desulfoglaeba alkanexedens
KEGG pathway dax00440
Organism: Desulfoglaeba alkanexedens (Prokaryotes > Bacteria > Thermodesulfobacteriota > Desulfoglaeba)
Derived from the reference map by orthology, which does not show that the pathway is active here.
Class: Metabolism > Metabolism of other amino acids

[Reactions]
Methylphosphonate => alpha-D-Ribose 1-methylphosphonate 5-triphosphate. ATP + Methylphosphonate <=> alpha-D-Ribose 1-methylphosphonate 5-triphosphate + Adenine (R10185, EC 2.7.8.37). Catalysed by alpha-D-ribose 1-methylphosphonate 5-triphosphate synthase subunit PhnL: phnL (FDQ92_02805); alpha-D-ribose 1-methylphosphonate 5-triphosphate synthase subunit PhnI: FDQ92_02820; alpha-D-ribose 1-methylphosphonate 5-triphosphate synthase subunit PhnH: phnH (FDQ92_02825); alpha-D-ribose 1-methylphosphonate 5-triphosphate synthase subunit PhnG: phnG (FDQ92_02830).
alpha-D-Ribose 1-methylphosphonate 5-triphosphate => alpha-D-Ribose 1-methylphosphonate 5-phosphate. alpha-D-Ribose 1-methylphosphonate 5-triphosphate + H2O <=> alpha-D-Ribose 1-methylphosphonate 5-phosphate + Diphosphate (R10186, EC 3.6.1.63). Catalysed by alpha-D-ribose 1-methylphosphonate 5-triphosphate diphosphatase: FDQ92_02845.
alpha-D-Ribose 1-methylphosphonate 5-phosphate => Methane + alpha-D-Ribose 1,2-cyclic phosphate 5-phosphate. alpha-D-Ribose 1-methylphosphonate 5-phosphate + S-Adenosyl-L-methionine + Reduced acceptor <=> alpha-D-Ribose 1,2-cyclic phosphate 5-phosphate + Methane + L-Methionine + 5'-Deoxyadenosine + Acceptor (R10204, EC 4.7.1.1). Catalysed by alpha-D-ribose 1-methylphosphonate 5-phosphate C-P lyase: FDQ92_02815.
